# Citrate cycle (TCA cycle) - Novilysobacter avium
KEGG pathway lavi00020
Organism: Novilysobacter avium (Prokaryotes > Bacteria > other Gammaproteobacteria > Novilysobacter)
Derived from the reference map by orthology, which does not show that the pathway is active here.
Class: Metabolism > Carbohydrate metabolism

The citrate cycle (TCA cycle, Krebs cycle) is an important aerobic pathway for the final steps of the oxidation of carbohydrates and fatty acids. The cycle starts with acetyl-CoA, the activated form of acetate, derived from glycolysis and pyruvate oxidation for carbohydrates and from beta oxidation of fatty acids. The two-carbon acetyl group in acetyl-CoA is transferred to the four-carbon compound of oxaloacetate to form the six-carbon compound of citrate. In a series of reactions two carbons in citrate are oxidized to CO2 and the reaction pathway supplies NADH for use in the oxidative phosphorylation and other metabolic processes. The pathway also supplies important precursor metabolites including 2-oxoglutarate. At the end of the cycle the remaining four-carbon part is transformed back to oxaloacetate. According to the genome sequence data, many organisms seem to lack genes for the full cycle, but contain genes for specific segments.

Citrate cycle (TCA cycle, Krebs cycle) (module M00009, complete in this genome):
(1) Acetyl-CoA + Oxaloacetate <=> Citrate. Citrate + CoA <=> Acetyl-CoA + H2O + Oxaloacetate (R00351, EC 2.3.3.1, 2.3.3.5). Catalysed by citrate synthase: INQ42_03210; 2-methylcitrate synthase: prpC (INQ42_02720).
(2) Citrate <=> Isocitrate. Citrate <=> cis-Aconitate + H2O (R01325, EC 4.2.1.3). Catalysed by aconitate hydratase A / 2-methylisocitrate dehydratase: acnA (INQ42_06355). Then: Isocitrate <=> cis-Aconitate + H2O (R01900, EC 4.2.1.3). Catalysed by aconitate hydratase A / 2-methylisocitrate dehydratase: acnA. Alternatively: Citrate <=> Isocitrate (R01324, EC 4.2.1.3). Catalysed by aconitate hydratase A / 2-methylisocitrate dehydratase: acnA.
(3) Isocitrate => 2-Oxoglutarate. Isocitrate + NADP+ <=> Oxalosuccinate + NADPH + H+ (R01899, EC 1.1.1.42). Catalysed by isocitrate dehydrogenase: INQ42_12750. Then: Oxalosuccinate <=> 2-Oxoglutarate + CO2 (R00268, EC 1.1.1.42). Catalysed by isocitrate dehydrogenase: INQ42_12750. Alternatively: Isocitrate + NADP+ <=> 2-Oxoglutarate + CO2 + NADPH + H+ (R00267, EC 1.1.1.42). Catalysed by isocitrate dehydrogenase: INQ42_12750. Alternatively: Isocitrate + NAD+ <=> 2-Oxoglutarate + CO2 + NADH + H+ (R00709, EC 1.1.1.41). Catalysed by isocitrate dehydrogenase (NAD+): INQ42_09395.
(4) 2-Oxoglutarate + Enzyme N6-(lipoyl)lysine => [Dihydrolipoyllysine-residue succinyltransferase] S-succinyldihydrolipoyllysine. 2-Oxoglutarate + Thiamin diphosphate <=> 3-Carboxy-1-hydroxypropyl-ThPP + CO2 (R00621, EC 1.2.4.2). Catalysed by 2-oxoglutarate dehydrogenase E1 component: INQ42_07445. Then: 3-Carboxy-1-hydroxypropyl-ThPP + Enzyme N6-(lipoyl)lysine <=> [Dihydrolipoyllysine-residue succinyltransferase] S-succinyldihydrolipoyllysine + Thiamin diphosphate (R03316, EC 1.2.4.2). Catalysed by 2-oxoglutarate dehydrogenase E1 component: INQ42_07445. Alternatively: 2-Oxoglutarate + Enzyme N6-(lipoyl)lysine <=> [Dihydrolipoyllysine-residue succinyltransferase] S-succinyldihydrolipoyllysine + CO2 (R01700, EC 1.2.4.2). Catalysed by 2-oxoglutarate dehydrogenase E1 component: INQ42_07445.
(5) [Dihydrolipoyllysine-residue succinyltransferase] S-succinyldihydrolipoyllysine <=> Succinyl-CoA + Enzyme N6-(dihydrolipoyl)lysine. Succinyl-CoA + Enzyme N6-(dihydrolipoyl)lysine <=> CoA + [Dihydrolipoyllysine-residue succinyltransferase] S-succinyldihydrolipoyllysine (R02570, EC 2.3.1.61). Catalysed by 2-oxoglutarate dehydrogenase E2 component (dihydrolipoamide succinyltransferase): sucB (INQ42_07450).
(6) Enzyme N6-(dihydrolipoyl)lysine <=> Enzyme N6-(lipoyl)lysine. Enzyme N6-(dihydrolipoyl)lysine + NAD+ <=> Enzyme N6-(lipoyl)lysine + NADH + H+ (R07618, EC 1.8.1.4). Catalysed by dihydrolipoyl dehydrogenase: INQ42_02335, lpdA (INQ42_07455), lpdA (INQ42_11020).
(7) Succinyl-CoA <=> Succinate. ATP + Succinate + CoA <=> ADP + Orthophosphate + Succinyl-CoA (R00405, EC 6.2.1.5). Catalysed by succinyl-CoA synthetase alpha subunit: sucD (INQ42_02885); succinyl-CoA synthetase beta subunit: sucC (INQ42_02880). Alternatively: Succinyl-CoA + Acetate <=> Acetyl-CoA + Succinate (R10343, EC 2.8.3.18). Catalysed by succinyl-CoA:acetate CoA-transferase: INQ42_06785.
(8) Succinate <=> Fumarate. Quinone + Succinate <=> Hydroquinone + Fumarate (R02164, EC 1.3.5.1). Catalysed by succinate dehydrogenase flavoprotein subunit: INQ42_07810; succinate dehydrogenase iron-sulfur subunit: INQ42_07805; succinate dehydrogenase cytochrome b subunit: sdhC (INQ42_07820); succinate dehydrogenase membrane anchor subunit: sdhD (INQ42_07815).
(9) Fumarate <=> (S)-Malate. (S)-Malate <=> Fumarate + H2O (R01082, EC 4.2.1.2). Catalysed by fumarate hydratase, class I: INQ42_05870; fumarate hydratase, class II: INQ42_07425.
(10) (S)-Malate <=> Oxaloacetate. (S)-Malate + NAD+ <=> Oxaloacetate + NADH + H+ (R00342, EC 1.1.1.37). Catalysed by malate dehydrogenase: INQ42_02715.

Pyruvate oxidation, pyruvate => acetyl-CoA (module M00307, complete in this genome):
(1) Pyruvate + Thiamin diphosphate => 2-(alpha-Hydroxyethyl)thiamine diphosphate. Pyruvate + Thiamin diphosphate <=> 2-(alpha-Hydroxyethyl)thiamine diphosphate + CO2 (R00014, EC 1.2.4.1). Catalysed by pyruvate dehydrogenase E1 component: aceE (INQ42_11225).
(2) 2-(alpha-Hydroxyethyl)thiamine diphosphate + Enzyme N6-(lipoyl)lysine <=> [Dihydrolipoyllysine-residue acetyltransferase] S-acetyldihydrolipoyllysine + Thiamin diphosphate (R03270, EC 1.2.4.1). Catalysed by pyruvate dehydrogenase E1 component: aceE.
(3) [Dihydrolipoyllysine-residue acetyltransferase] S-acetyldihydrolipoyllysine <=> Acetyl-CoA + Enzyme N6-(dihydrolipoyl)lysine. Acetyl-CoA + Enzyme N6-(dihydrolipoyl)lysine <=> CoA + [Dihydrolipoyllysine-residue acetyltransferase] S-acetyldihydrolipoyllysine (R02569, EC 2.3.1.12). Catalysed by pyruvate dehydrogenase E2 component (dihydrolipoyllysine-residue acetyltransferase): INQ42_11030.
- Alternative to steps 1-3: Pyruvate => Acetyl-CoA. Pyruvate + CoA + NAD+ <=> Acetyl-CoA + CO2 + NADH + H+ (R00209, EC 1.2.1.104). Catalysed by pyruvate dehydrogenase E1 component: aceE; dihydrolipoyl dehydrogenase: INQ42_02335, lpdA; pyruvate dehydrogenase E2 component (dihydrolipoyllysine-residue acetyltransferase): INQ42_11030.
(4) Enzyme N6-(dihydrolipoyl)lysine <=> Enzyme N6-(lipoyl)lysine. Reaction R07618 (INQ42_02335, lpdA), as in step 6 of module M00009.

Further reactions:
- Oxaloacetate => Phosphoenolpyruvate. GTP + Oxaloacetate <=> GDP + Phosphoenolpyruvate + CO2 (R00431, EC 4.1.1.32). Catalysed by phosphoenolpyruvate carboxykinase (GTP): INQ42_03580.
- Oxaloacetate => Phosphoenolpyruvate. ITP + Oxaloacetate <=> IDP + Phosphoenolpyruvate + CO2 (R00726, EC 4.1.1.32). Catalysed by phosphoenolpyruvate carboxykinase (GTP): INQ42_03580.

Modules complete in this genome:
- Citrate cycle, first carbon oxidation, oxaloacetate => 2-oxoglutarate (M00010)
- Citrate cycle, second carbon oxidation, 2-oxoglutarate => oxaloacetate (M00011)
- Gluconeogenesis, oxaloacetate => fructose-6P (M00003)
- Citrate cycle (TCA cycle, Krebs cycle) (M00009)
- Pyruvate oxidation, pyruvate => acetyl-CoA (M00307)
- Methylcitrate cycle (M00982)
